A KEGG organism pathway
Organism: Streptomyces solicamelliae (Prokaryotes > Bacteria > Actinomycetota > Streptomyces)
Projected from a reference pathway through KEGG orthologs, so not all of it need apply to this organism.

[Reactions]
  L-Tryptophan => L-Formylkynurenine. L-Tryptophan + Oxygen <=> L-Formylkynurenine (R00678, EC 1.13.11.11). Catalysed by tryptophan 2,3-dioxygenase: ABZO31_17855.
  3-Hydroxy-L-kynurenine => 3-Hydroxyanthranilate. 3-Hydroxy-L-kynurenine + H2O <=> 3-Hydroxyanthranilate + L-Alanine (R02668, EC 3.7.1.3). Catalysed by kynureninase: kynU (ABZO31_17860).
  3-Hydroxyanthranilate => Cinnavalininate. 2 3-Hydroxyanthranilate + 4 Oxygen <=> Cinnavalininate + 2 Superoxide + 2 Hydrogen peroxide + 2 H+ (R02670, EC 1.11.1.21, 1.11.1.6). Catalysed by catalase: ABZO31_26790; catalase-peroxidase: katG (ABZO31_28665), katG (ABZO31_33285).
  Indole-3-acetaldehyde => Indole-3-acetate. Indole-3-acetaldehyde + NAD+ + H2O <=> Indole-3-acetate + NADH + H+ (R02678, EC 1.2.1.3). Catalysed by aldehyde dehydrogenase (NAD+): ABZO31_02250, ABZO31_06065, ABZO31_09465, ABZO31_18400, ABZO31_20800.
  (Indol-3-yl)acetamide => Indole-3-acetate. (Indol-3-yl)acetamide + H2O <=> Indole-3-acetate + Ammonia (R03096, EC 3.5.1.4). Catalysed by amidase: ABZO31_27160, ABZO31_33005.
  L-Formylkynurenine => Formylanthranilate. L-Formylkynurenine + H2O <=> Formylanthranilate + L-Alanine (R03936, EC 3.7.1.3). Catalysed by kynureninase: kynU.
  L-Kynurenine => Anthranilate. L-Kynurenine + H2O <=> Anthranilate + L-Alanine (R00987, EC 3.7.1.3). Catalysed by kynureninase: kynU.
  3-Hydroxykynurenamine => 4,8-Dihydroxyquinoline. 3-Hydroxykynurenamine + Oxygen <=> 4,8-Dihydroxyquinoline + Ammonia + Hydrogen peroxide (R04907, EC 1.4.3.4). Catalysed by monoamine oxidase: ABZO31_06520, ABZO31_33650, ABZO31_33655.
  2-Oxoadipate => Glutaryl-CoA. 2-Oxoadipate + CoA + NAD+ <=> Glutaryl-CoA + CO2 + NADH + H+ (R01933, EC 1.2.1.-). Catalysed by dihydrolipoyl dehydrogenase: lpdA (ABZO31_08665), lpdA (ABZO31_16330).
  Glutaryl-CoA => Crotonoyl-CoA. Glutaryl-CoA + Electron-transferring flavoprotein <=> Crotonoyl-CoA + Reduced electron-transferring flavoprotein + CO2 (R02488, EC 1.3.8.6). Catalysed by glutaryl-CoA dehydrogenase: ABZO31_02080, ABZO31_06340.
  Crotonoyl-CoA => (S)-3-Hydroxybutanoyl-CoA. (S)-3-Hydroxybutanoyl-CoA <=> Crotonoyl-CoA + H2O (R03026, EC 4.2.1.17). Catalysed by enoyl-CoA hydratase: ABZO31_23495; 3-hydroxyacyl-CoA dehydrogenase / enoyl-CoA hydratase / 3-hydroxybutyryl-CoA epimerase: ABZO31_27855.
  (S)-3-Hydroxybutanoyl-CoA => Acetoacetyl-CoA. (S)-3-Hydroxybutanoyl-CoA + NAD+ <=> Acetoacetyl-CoA + NADH + H+ (R01975, EC 1.1.1.35). Catalysed by 3-hydroxyacyl-CoA dehydrogenase / enoyl-CoA hydratase / 3-hydroxybutyryl-CoA epimerase: ABZO31_27855.
  Acetoacetyl-CoA => Acetyl-CoA. 2 Acetyl-CoA <=> CoA + Acetoacetyl-CoA (R00238, EC 2.3.1.9). Catalysed by acetyl-CoA C-acetyltransferase: ABZO31_01585, ABZO31_13025, ABZO31_19095, ABZO31_23195, ABZO31_27850.
  5-Hydroxykynurenamine => 4,6-Dihydroxyquinoline. 5-Hydroxykynurenamine + H2O + Oxygen <=> 4,6-Dihydroxyquinoline + Ammonia + Hydrogen peroxide + H2O (R04908, EC 1.4.3.4). Catalysed by monoamine oxidase: ABZO31_06520, ABZO31_33650, ABZO31_33655.
  Serotonin => 5-Hydroxyindoleacetaldehyde. Serotonin + H2O + Oxygen <=> 5-Hydroxyindoleacetaldehyde + Ammonia + Hydrogen peroxide (R02908, EC 1.4.3.4). Catalysed by monoamine oxidase: ABZO31_06520, ABZO31_33650, ABZO31_33655.
  5-Hydroxyindoleacetaldehyde => 5-Hydroxyindoleacetate. 5-Hydroxyindoleacetaldehyde + NAD+ + H2O <=> 5-Hydroxyindoleacetate + H+ + NADH (R04903, EC 1.2.1.3). Catalysed by aldehyde dehydrogenase (NAD+): ABZO31_02250, ABZO31_06065, ABZO31_09465, ABZO31_18400, ABZO31_20800.
  Tryptamine => Indole-3-acetaldehyde. Tryptamine + H2O + Oxygen <=> Indole-3-acetaldehyde + Ammonia + Hydrogen peroxide (R02173, EC 1.4.3.4). Catalysed by monoamine oxidase: ABZO31_06520, ABZO31_33650, ABZO31_33655.

Name of this pathway: Tryptophan metabolism - Streptomyces solicamelliae
KEGG pathway ssoc00380
Class: Metabolism > Amino acid metabolism
